FMN biosynthesis in Flavobacterium omnivorum

Class: Cofactor biosynthesis. Proteins placed by automatic annotation (unreviewed entries).

Sub-pathway: FMN from riboflavin (ATP route)
Step 1 of 1: riboflavin kinase (EC 2.7.1.26); FAD synthase (EC 2.7.7.2). Genes: SAMN04488062_103317 (A0A1G7YTF4)
  riboflavin + ATP = FMN + ADP + H(+) [RHEA:14357]
  FMN + ATP + H(+) = FAD + diphosphate [RHEA:17237]
